Starch and sucrose metabolism - Phnomibacter ginsenosidimutans
KEGG pathway fls00500
Organism: Phnomibacter ginsenosidimutans (Prokaryotes > Bacteria > Bacteroidota > Phnomibacter)
The steps and any description are KEGG's general ones. This genome's genes are matched to them by orthology.
Only part of this genome's gene assignments is listed here.
Class: Metabolism > Carbohydrate metabolism

Glycogen biosynthesis, glucose-1P => glycogen/starch (module M00854, complete in this genome):
1. D-Glucose 1-phosphate => UDP-glucose. Reaction R00289.
2. UDP-glucose => Amylose. UDP-glucose + Amylose <=> UDP + Amylose (R00292, EC 2.4.1.11). Catalysed by glycogen synthase: GLV81_17820.
3. From the substrate of step 1: D-Glucose 1-phosphate => ADP-glucose. ATP + D-Glucose 1-phosphate <=> Diphosphate + ADP-glucose (R00948, EC 2.7.7.27). Catalysed by glucose-1-phosphate adenylyltransferase: GLV81_06665.
4. ADP-glucose => Amylose. ADP-glucose + Amylose <=> ADP + Amylose (R02421, EC 2.4.1.21). Catalysed by starch synthase: GLV81_04630.
5. Amylose <=> Starch (R02110, EC 2.4.1.18). Catalysed by 1,4-alpha-glucan branching enzyme: glgB (GLV81_14355).

Further reactions:
- Starch => D-Glucose 1-phosphate. Starch + Orthophosphate <=> Amylose + D-Glucose 1-phosphate (R02111, EC 2.4.1.1). Catalysed by 4-alpha-glucanotransferase: GLV81_04700.
- D-Glucose 1-phosphate <=> D-Glucose 6-phosphate (R08639, EC 5.4.2.2). Catalysed by phosphoglucomutase: GLV81_12405.
- alpha,alpha-Trehalose => D-Glucose. alpha,alpha-Trehalose + H2O <=> 2 D-Glucose (R00010, EC 3.2.1.28). Catalysed by alpha,alpha-trehalase: treF (GLV81_01075).
- D-Glucose 6-phosphate <=> D-Fructose 6-phosphate (R00771, EC 5.3.1.9). Catalysed by glucose-6-phosphate isomerase: GLV81_06560.
- Cellobiose => D-Glucose. Cellobiose + H2O <=> 2 D-Glucose (R00306, EC 3.2.1.21). Catalysed by beta-glucosidase: GLV81_00470, bglX (GLV81_00830), GLV81_00880, GLV81_12630.
- Cellulose => Cellodextrin. Cellulose + H2O <=> Cellulose + Cellodextrin (R11307, EC 3.2.1.4). Catalysed by endoglucanase: GLV81_17065.
- Cellodextrin => Cellobiose + D-Glucose. Cellodextrin + (n-2) H2O <=> (n-2) D-Glucose + Cellobiose (R02887, EC 3.2.1.21). Catalysed by beta-glucosidase: GLV81_00470, bglX, GLV81_00880, GLV81_12630.
- Cellodextrin <=> Cellobiose (R11308, EC 3.2.1.4). Catalysed by endoglucanase: GLV81_17065.
- Starch <=> Dextrin + Maltose (R02112, EC 3.2.1.133). Catalysed by cyclomaltodextrinase / maltogenic alpha-amylase / neopullulanase: GLV81_04410.
- Maltose => D-Glucose. Maltose + H2O <=> 2 D-Glucose (R00028, EC 3.2.1.20). Catalysed by alpha-glucosidase: GLV81_00855, GLV81_09800.
- Maltose => D-Glucose + Amylose. Amylose + n D-Glucose <=> n Maltose (R05196, EC 2.4.1.25). Catalysed by 4-alpha-glucanotransferase: GLV81_04700.
- Dextrin => D-Glucose. Dextrin + H2O <=> D-Glucose + Dextrin (R01791, EC 3.2.1.10). Catalysed by oligo-1,6-glucosidase: GLV81_01050.
- Cyclomaltodextrin => Maltodextrin. Cyclomaltodextrin + H2O <=> Maltodextrin (R03122, EC 3.2.1.54). Catalysed by cyclomaltodextrinase / maltogenic alpha-amylase / neopullulanase: GLV81_04410.
- Maltodextrin => Maltose. Maltodextrin + H2O <=> Maltose (R11262, EC 3.2.1.133). Catalysed by cyclomaltodextrinase / maltogenic alpha-amylase / neopullulanase: GLV81_04410.
- Sucrose => D-Glucose + D-Fructose. Sucrose + H2O <=> D-Fructose + D-Glucose (R00801, EC 3.2.1.10, 3.2.1.20). Catalysed by oligo-1,6-glucosidase: GLV81_01050; alpha-glucosidase: GLV81_00855, GLV81_09800.
- D-Fructose => D-Fructose 6-phosphate. ATP + D-Fructose <=> ADP + D-Fructose 6-phosphate (R00760, EC 2.7.1.4). Catalysed by fructokinase: GLV81_01060.
- Sucrose => D-Fructose + Amylose. Sucrose + Amylose <=> D-Fructose + Amylose (R01823, EC 2.4.1.4). Catalysed by amylosucrase: GLV81_01065.
- Isomaltose => D-Glucose. Isomaltose + H2O <=> alpha-D-Glucose + D-Glucose (R01718, EC 3.2.1.10). Catalysed by oligo-1,6-glucosidase: GLV81_01050.
- beta-D-Glucoside => D-Glucose. beta-D-Glucoside + H2O <=> D-Glucose + ROH (R03527, EC 3.2.1.21). Catalysed by beta-glucosidase: GLV81_00470, bglX, GLV81_00880, GLV81_12630.

Modules complete in this genome:
- Glycogen biosynthesis, glucose-1P => glycogen/starch (M00854)
